AGORA2 Clostridium bolteae ATCC BAA 613: Aminosugar metabolism
Organism: Clostridium bolteae ATCC BAA 613
14 reactions and 22 genes.

- N-acetylneuraminate → N-acetyl-D-mannosamine + Pyruvate in the cytosol. N-Acetylneuraminate lyase (EC 4.1.3.3), encoded by 411902.9.peg.2135 or 411902.9.peg.4202 or (411902.9.peg.595 and 411902.9.peg.6013).
- N-acetyl-D-mannosamine + ATP → N-acetyl-D-mannosamine 6-phosphate(2-) + ADP + H+ in the cytosol. N-Acetyl-D-Mannosamine Kinase (EC 2.7.1.60), encoded by 411902.9.peg.2131.
- N-acetyl-D-mannosamine 6-phosphate(2-) ⇌ N-acetyl-D-glucosamine 6-phosphate(2-) in the cytosol. N-acetylmannosamine 6-phosphate epimerase (EC 5.1.3.9), encoded by 411902.9.peg.2136 or 411902.9.peg.4204.
- N-acetyl-D-glucosamine 6-phosphate(2-) + H2O → Acetate + D-Glucosamine 6-phosphate in the cytosol. N-Acetylglucosamine-6-Phosphate Deacetylase (EC 3.5.1.25), encoded by 411902.9.peg.4493.
- D-Glucosamine 6-phosphate + H2O → D-Fructose 6-phosphate + Ammonium in the cytosol. Glucosamine-6-Phosphate Deaminase (EC 3.5.99.6), encoded by 411902.9.peg.1073 or 411902.9.peg.1657 or 411902.9.peg.936.
- D-Fructose 6-phosphate + L-glutamine → D-Glucosamine 6-phosphate + L-glutamate in the cytosol. Glutamine-Fructose-6-Phosphate Transaminase (EC 2.6.1.16), encoded by 411902.9.3253.peg.
- H2O + UDP-N-acetyl-alpha-D-glucosamine(2-) ⇌ N-acetyl-D-mannosamine + H+ + UDP in the cytosol. UDP-N-acetyl-D-glucosamine 2-epimerase (Hydrolysis) (EC 3.2.1.183, 5.1.3.14, 5.1.3.7), encoded by 411902.9.peg.1274.
- N,N-diacetylchitobiose + H2O ⇌ 2 N-acetyl-D-glucosamine in the cytosol. Hexosaminidase (EC 3.2.1.52), encoded by 411902.9.peg.5814.
- CDPglucose → CDP-4-dehydro-6-deoxy-D-glucose + H2O in the cytosol. CDPglucose 4,6-hydro-lyase (EC 4.2.1.45), encoded by 411902.9.peg.2255.
- N-Acetyl-D-glucosamine 1-phosphate + H+ + UTP → Diphosphate + UDP-N-acetyl-alpha-D-glucosamine(2-) in the cytosol. UDP-N-Acetylglucosamine Diphosphorylase (EC 2.7.7.23), encoded by 411902.9.2642_4_5.peg.
- UDP-N-acetyl-alpha-D-glucosamine(2-) ⇌ UDP-N-acetyl-D-mannosamine in the cytosol. UDP-N-acetylglucosamine 2-epimerase (EC 5.1.3.14), encoded by 411902.9.peg.1274.
- UDP-N-acetyl-alpha-D-glucosamine(2-) ⇌ UDP-N-acetyl-D-galactosamine(2-) in the cytosol. UDP-N-Acetylglucosamine 4-Epimerase (EC 5.1.3.7), encoded by 411902.9.peg.3898 and 411902.9.peg.4068 and 411902.9.peg.4070.
- Phosphoenolpyruvate + UDP-N-acetyl-alpha-D-glucosamine(2-) ⇌ phosphate + UDP-N-acetyl-3-O-(1-carboxyvinyl)-D-glucosamine in the cytosol. UDP-N-acetylglucosamine 1-carboxyvinyltransferase (EC 2.5.1.7), encoded by 411902.9.peg.5715 or 411902.9.peg.746.
- UDP-D-galactose(2-) → UDP-D-galacto-1,4-furanose in the cytosol. UDPgalactopyranose mutase (EC 5.4.99.9), encoded by 411902.9.peg.4224.

Genes: 411902.9.peg.2135, 411902.9.peg.4202, 411902.9.peg.595, 411902.9.peg.6013, 411902.9.peg.4493, 411902.9.peg.5814, 411902.9.peg.2136, 411902.9.peg.4204, 411902.9.peg.2131, 411902.9.peg.2255, 411902.9.peg.1073, 411902.9.peg.1657, 411902.9.peg.936, 411902.9.3253.peg, 411902.9.peg.1274, 411902.9.peg.3898, 411902.9.peg.4068, 411902.9.peg.4070, 411902.9.peg.5715, 411902.9.peg.746, 411902.9.2642_4_5.peg, 411902.9.peg.4224